Pathway: Nucleotide excision repair - Mesoplasma melaleucae
KEGG pathway eml03420
Organism: Mesoplasma melaleucae (Prokaryotes > Bacteria > Mycoplasmatota > Mesoplasma)
Genes are placed on KEGG's reference pathway by orthology. The organism may not use every step.
Class: Genetic Information Processing > Replication and repair

Nucleotide excision repair (NER) is a mechanism to recognize and repair bulky DNA damage caused by compounds, environmental carcinogens, and exposure to UV-light. In humans hereditary defects in the NER pathway are linked to at least three diseases: xeroderma pigmentosum (XP), Cockayne syndrome (CS), and trichothiodystrophy (TTD). The repair of damaged DNA involves at least 30 polypeptides within two different sub-pathways of NER known as transcription-coupled repair (TCR-NER) and global genome repair (GGR-NER). TCR refers to the expedited repair of lesions located in the actively transcribed strand of genes by RNA polymerase II (RNAP II). In GGR-NER the first step of damage recognition involves XPC-hHR23B complex together with XPE complex (in prokaryotes, uvrAB complex). The following steps of GGR-NER and TCR-NER are similar.

## Genes
* uvrA (EMELA_v1c00830): excinuclease ABC subunit A [K03701]
* uvrB (EMELA_v1c00820): excinuclease ABC subunit B [K03702]
* uvrC (EMELA_v1c01250): excinuclease ABC subunit C [K03703]
* pcrA (EMELA_v1c07720): ATP-dependent DNA helicase [K03657; EC 5.6.2.4]
* polA (EMELA_v1c07860): DNA polymerase I [K02335; EC 2.7.7.7]
* ligA (EMELA_v1c01880): NAD-dependent DNA ligase [K01972; EC 6.5.1.2]

## Related pathways
* RNA polymerase
